Phosphatidylcholine biosynthesis in Amborella trichopoda

Organism: Amborella trichopoda. PlantSEED functional roles with their genes and reactions; genes were assigned by protein similarity to curated Arabidopsis enzymes.

Choline kinase (EC 2.7.1.32)
  genes: evm_27.model.AmTr_v1.0_scaffold00104.32
  ATP + Choline <=> ADP + H+ + Phosphocholine
Cholinephosphate cytidylyltransferase (EC 2.7.7.15)
  genes: evm_27.model.AmTr_v1.0_scaffold00048.88
  CTP + H+ + Phosphocholine <=> PPi + CDPcholine
Diacylglycerol cholinephosphotransferase (EC 2.7.8.2)
  genes: evm_27.model.AmTr_v1.0_scaffold00006.249, evm_27.model.AmTr_v1.0_scaffold00019.94
  CDPcholine + 1,2-Diacyl-sn-glycerol <=> CMP + H+ + Lecithin
Phosphoethanolamine N-methyltransferase (EC 2.1.1.103)
  genes: evm_27.model.AmTr_v1.0_scaffold00007.282
  S-Adenosyl-L-methionine + Phosphoethanolamine <=> S-Adenosyl-homocysteine + H+ + N-Methylethanolamine phosphate
  S-Adenosyl-homocysteine + H+ + Phosphocholine => S-Adenosyl-L-methionine + Phosphodimethylethanolamine
  S-Adenosyl-L-methionine + N-Methylethanolamine phosphate <=> S-Adenosyl-homocysteine + H+ + Phosphodimethylethanolamine
Phosphatidyl-N-methylethanolamine N-methyltransferase (EC 2.1.1.71)
  genes: evm_27.model.AmTr_v1.0_scaffold00065.210
  S-Adenosyl-L-methionine + CPD-160 <=> S-Adenosyl-homocysteine + H+ + Lecithin
  S-Adenosyl-L-methionine + CPD-405 <=> S-Adenosyl-homocysteine + H+ + CPD-160

Class: Lipids

MetaCyc pathways covered: phosphatidylcholine biosynthesis I; phosphatidylcholine biosynthesis II; phosphatidylcholine biosynthesis III; phosphatidylcholine biosynthesis IV